Starch and sucrose metabolism - Bombus pascuorum (common carder bee)
KEGG pathway bpas00500
Organism: Bombus pascuorum (common carder bee) (Eukaryotes > Animals > Insects > Hymenoptera)
Genes are placed on KEGG's reference pathway by orthology. The organism may not use every step.
Class: Metabolism > Carbohydrate metabolism

## Glycogen degradation, glycogen => glucose-6P (module M00855, complete in this genome)
1) Starch => D-Glucose 1-phosphate. Starch + Orthophosphate <=> Amylose + D-Glucose 1-phosphate (R02111, EC 2.4.1.1). Catalysed by glycogen phosphorylase: Glyp (132906254); glycogen debranching enzyme: 132916571.
2) D-Glucose 1-phosphate <=> D-Glucose 6-phosphate (R08639, EC 5.4.2.2). Catalysed by phosphoglucomutase: Pgm1 (132911760).

## Glycogen biosynthesis, glucose-1P => glycogen/starch (module M00854, partly present)
1) D-Glucose 1-phosphate => UDP-glucose. UTP + D-Glucose 1-phosphate <=> Diphosphate + UDP-glucose (R00289, EC 2.7.7.9). Catalysed by UTP--glucose-1-phosphate uridylyltransferase: UGP (132914947).
2) UDP-glucose => Amylose. UDP-glucose + Amylose <=> UDP + Amylose (R00292, EC 2.4.1.11). Catalysed by glycogen synthase: GlyS (132907075).
3) From the substrate of step 1: D-Glucose 1-phosphate => ADP-glucose. Reaction R00948. No gene is listed for this step.
4) ADP-glucose => Amylose. Reaction R02421. No gene is listed for this step.
5) Amylose <=> Starch (R02110, EC 2.4.1.18). Catalysed by 1,4-alpha-glucan branching enzyme: AGBE (132908986).

## Further reactions
- D-Glucose => D-Glucose 6-phosphate. ATP + D-Glucose <=> ADP + D-Glucose 6-phosphate (R00299, EC 2.7.1.1). Catalysed by hexokinase: 132910127, Hex-A (132912275).
- alpha,alpha-Trehalose => D-Glucose. alpha,alpha-Trehalose + H2O <=> 2 D-Glucose (R00010, EC 3.2.1.28). Catalysed by alpha,alpha-trehalase: 132908271, 132913362.
- D-Glucose 6-phosphate <=> D-Fructose 6-phosphate (R00771, EC 5.3.1.9). Catalysed by glucose-6-phosphate isomerase: Pgi (132907767).
- UDP-glucose + D-Glucose 6-phosphate => alpha,alpha'-Trehalose 6-phosphate. UDP-glucose + alpha-D-Glucose 6-phosphate <=> UDP + alpha,alpha'-Trehalose 6-phosphate (R02737, EC 2.4.1.15). Catalysed by trehalose 6-phosphate synthase/phosphatase: Tps1 (132908178).
- alpha,alpha'-Trehalose 6-phosphate => alpha,alpha-Trehalose. alpha,alpha'-Trehalose 6-phosphate + H2O <=> alpha,alpha-Trehalose + Orthophosphate (R02778, EC 3.1.3.12). Catalysed by trehalose 6-phosphate synthase/phosphatase: Tps1.
- Cellulose => Cellodextrin. Cellulose + H2O <=> Cellulose + Cellodextrin (R11307, EC 3.2.1.4). Catalysed by endoglucanase: 132907172.
- Cellodextrin <=> Cellobiose (R11308, EC 3.2.1.4). Catalysed by endoglucanase: 132907172.
- Starch <=> Dextrin + Maltose (R02112, EC 3.2.1.1). Catalysed by alpha-amylase: 132911089.
- Maltose => D-Glucose. Maltose + H2O <=> 2 D-Glucose (R00028, EC 3.2.1.20). Catalysed by alpha-glucosidase: Hbg3 (132910290), Hbg2 (132914063), 132914108; lysosomal alpha-glucosidase: 132906156.
- Maltodextrin => Maltose. Maltodextrin + H2O <=> Maltose (R11262, EC 3.2.1.1). Catalysed by alpha-amylase: 132911089.
- Sucrose => D-Glucose + D-Fructose. Sucrose + H2O <=> D-Fructose + D-Glucose (R00801, EC 3.2.1.20). Catalysed by alpha-glucosidase: Hbg3, Hbg2, 132914108; lysosomal alpha-glucosidase: 132906156.
- D-Fructose => D-Fructose 6-phosphate. ATP + D-Fructose <=> ADP + D-Fructose 6-phosphate (R00760, EC 2.7.1.1). Catalysed by hexokinase: 132910127, Hex-A.

## Other genes on the map
- Pgm2a (132910717): phosphopentomutase [K15779; EC 5.4.2.2, 5.4.2.7]

## Modules complete in this genome
- Glycogen degradation, glycogen => glucose-6P (M00855)
